Chorismate biosynthesis in Ehrlichia sennetsu str. Miyayama

Class: Metabolic intermediate biosynthesis. Proteins placed by automatic annotation (unreviewed entries).

Sub-pathway: chorismate from D-erythrose 4-phosphate and phosphoenolpyruvate
Step 6 of 7: 3-phosphoshikimate 1-carboxyvinyltransferase (EC 2.5.1.19). Genes: NSE_0180 (Q2GEM1)
  3-phosphoshikimate + phosphoenolpyruvate = 5-O-(1-carboxyvinyl)-3-phosphoshikimate + phosphate [RHEA:21256]
